L-lysine degradation via saccharopine pathway in Pseudomonas cremoricolorata

Class: Amino-acid degradation. Proteins placed by automatic annotation (unreviewed entries).

Sub-pathway: glutaryl-CoA from L-lysine
Step 6 of 6: dihydrolipoyllysine-residue succinyltransferase (EC 2.3.1.61). Genes: LK03_14075 (A0A089WP49)
  N(6)-[(R)-dihydrolipoyl]-L-lysyl-[protein] + succinyl-CoA = N(6)-[(R)-S(8)-succinyldihydrolipoyl]-L-lysyl-[protein] + CoA [RHEA:15213]
